L-histidine biosynthesis in Actinomadura hallensis

Class: Amino-acid biosynthesis. Proteins placed by automatic annotation (unreviewed entries).

Sub-pathway: L-histidine from 5-phospho-alpha-D-ribose 1-diphosphate
Step 1 of 9: ATP phosphoribosyltransferase (EC 2.4.2.17). Genes: hisG (FHX41_3783, A0A543IHL5)
  1-(5-phospho-beta-D-ribosyl)-ATP + diphosphate = 5-phospho-alpha-D-ribose 1-diphosphate + ATP [RHEA:18473]
Step 3 of 9: phosphoribosyl-AMP cyclohydrolase (EC 3.5.4.19). Genes: FHX41_6128 (A0A543IP42)
  1-(5-phospho-beta-D-ribosyl)-5'-AMP + H2O = 1-(5-phospho-beta-D-ribosyl)-5-[(5-phospho-beta-D-ribosylamino)methylideneamino]imidazole-4-carboxamide [RHEA:20049]
Step 3 of 9: phosphoribosyl-AMP cyclohydrolase (EC 3.5.4.19); phosphoribosyl-ATP diphosphatase (EC 3.6.1.31). Genes: hisI (FHX41_3677, A0A543IHA7)
  1-(5-phospho-beta-D-ribosyl)-5'-AMP + H2O = 1-(5-phospho-beta-D-ribosyl)-5-[(5-phospho-beta-D-ribosylamino)methylideneamino]imidazole-4-carboxamide [RHEA:20049]
  1-(5-phospho-beta-D-ribosyl)-ATP + H2O = 1-(5-phospho-beta-D-ribosyl)-5'-AMP + diphosphate + H(+) [RHEA:22828]
Step 4 of 9: 1-(5-phosphoribosyl)-5-[(5-phosphoribosylamino)methylideneamino]imidazole-4-carboxamide isomerase (EC 5.3.1.16). Genes: hisA (FHX41_3690, A0A543IHC1)
  1-(5-phospho-beta-D-ribosyl)-5-[(5-phospho-beta-D-ribosylamino)methylideneamino]imidazole-4-carboxamide = 5-[(5-phospho-1-deoxy-D-ribulos-1-ylimino)methylamino]-1-(5-phospho-beta-D-ribosyl)imidazole-4-carboxamide [RHEA:15469]
Step 5 of 9: imidazole glycerol-phosphate synthase (EC 4.3.2.10). Genes: hisF (FHX41_3689, A0A543IHB3)
  5-[(5-phospho-1-deoxy-D-ribulos-1-ylimino)methylamino]-1-(5-phospho-beta-D-ribosyl)imidazole-4-carboxamide + L-glutamine = D-erythro-1-(imidazol-4-yl)glycerol 3-phosphate + 5-amino-1-(5-phospho-beta-D-ribosyl)imidazole-4-carboxamide + L-glutamate + H(+) [RHEA:24793]
Step 5 of 9: imidazole glycerol-phosphate synthase (EC 4.3.2.10); glutaminase (EC 3.5.1.2). Genes: hisH (FHX41_3691, A0A543IHB1)
  5-[(5-phospho-1-deoxy-D-ribulos-1-ylimino)methylamino]-1-(5-phospho-beta-D-ribosyl)imidazole-4-carboxamide + L-glutamine = D-erythro-1-(imidazol-4-yl)glycerol 3-phosphate + 5-amino-1-(5-phospho-beta-D-ribosyl)imidazole-4-carboxamide + L-glutamate + H(+) [RHEA:24793]
  L-glutamine + H2O = L-glutamate + NH4(+) [RHEA:15889]
Step 6 of 9: imidazoleglycerol-phosphate dehydratase (EC 4.2.1.19). Genes: hisB (FHX41_3693, A0A543IHB9)
  D-erythro-1-(imidazol-4-yl)glycerol 3-phosphate = 3-(imidazol-4-yl)-2-oxopropyl phosphate + H2O [RHEA:11040]
Step 7 of 9: histidinol-phosphate transaminase (EC 2.6.1.9). Genes: hisC (FHX41_3694, A0A543IHB7)
  L-histidinol phosphate + 2-oxoglutarate = 3-(imidazol-4-yl)-2-oxopropyl phosphate + L-glutamate [RHEA:23744]
Step 9 of 9: histidinol dehydrogenase (EC 1.1.1.23). Genes: hisD (FHX41_3695, A0A543IHF1)
  L-histidinol + 2 NAD(+) + H2O = L-histidine + 2 NADH + 3 H(+) [RHEA:20641]
